Riboflavin biosynthesis in Duganella sacchari

Class: Cofactor biosynthesis. Proteins placed by automatic annotation (unreviewed entries).

Sub-pathway: 2-hydroxy-3-oxobutyl phosphate from D-ribulose 5-phosphate
Step 1 of 1: 3,4-dihydroxy-2-butanone-4-phosphate synthase (EC 4.1.99.12). Genes: ribB (SAMN05192549_10174, A0A1M7H6D8), ribB (SAMN05192549_10723, A0A1M7QGF0)
  D-ribulose 5-phosphate = (2S)-2-hydroxy-3-oxobutyl phosphate + formate + H(+) [RHEA:18457]

Sub-pathway: 5-amino-6-(D-ribitylamino)uracil from GTP
Step 1 of 4: GTP cyclohydrolase II (EC 3.5.4.25). Genes: ribA (SAMN05192549_101152, A0A1M7HEJ9)
  GTP + 4 H2O = 2,5-diamino-6-hydroxy-4-(5-phosphoribosylamino)-pyrimidine + formate + 2 phosphate + 3 H(+) [RHEA:23704]
Step 2 of 4: diaminohydroxyphosphoribosylaminopyrimidine deaminase (EC 3.5.4.26); 5-amino-6-(5-phosphoribosylamino)uracil reductase (EC 1.1.1.193). Genes: SAMN05192549_10720 (A0A1M7QGD0)
  2,5-diamino-6-hydroxy-4-(5-phosphoribosylamino)-pyrimidine + H2O + H(+) = 5-amino-6-(5-phospho-D-ribosylamino)uracil + NH4(+) [RHEA:21868]
  5-amino-6-(5-phospho-D-ribitylamino)uracil + NADP(+) = 5-amino-6-(5-phospho-D-ribosylamino)uracil + NADPH + H(+) [RHEA:17845]

Sub-pathway: riboflavin from 2-hydroxy-3-oxobutyl phosphate and 5-amino-6-(D-ribitylamino)uracil
Step 1 of 2: 6,7-dimethyl-8-ribityllumazine synthase (EC 2.5.1.78). Genes: ribH (SAMN05192549_10724, A0A1M7QH66)
  (2S)-2-hydroxy-3-oxobutyl phosphate + 5-amino-6-(D-ribitylamino)uracil = 6,7-dimethyl-8-(1-D-ribityl)lumazine + phosphate + 2 H2O + H(+) [RHEA:26152]
